# Polyamine metabolism > polyamine degradation

Organism: Chenopodium quinoa
Source: MapMan bin assignment (PLAZA 5.0)

Polyamine metabolism > polyamine degradation > copper-containing amine oxidase (CuAO) (6):
- AUR62024020
- AUR62038612
- LOC110692766 (primary amine oxidase-like)
- LOC110692771 (primary amine oxidase-like)
- LOC110713448 (primary amine oxidase 1-like)
- LOC110732717 (primary amine oxidase-like)

Polyamine metabolism > polyamine degradation > FAD-dependent polyamine oxidase activities (12):
- AUR62004754
- AUR62015169
- AUR62023086
- AUR62030976
- AUR62030977
- AUR62030978
- AUR62037500
- LOC110700405 (polyamine oxidase-like)
- LOC110701998 (probable polyamine oxidase 2)
- LOC110705696 (polyamine oxidase 1-like)
- LOC110712904 (probable polyamine oxidase 5)
- LOC110716826 (probable polyamine oxidase 5)

Identifier: 8.5
Parent bin: Polyamine metabolism
Child terms with annotated genes: Polyamine metabolism > polyamine degradation > copper-containing amine oxidase (CuAO) (6); Polyamine metabolism > polyamine degradation > FAD-dependent polyamine oxidase activities (12)
